Organism: Cardamine hirsuta
Source: MapMan bin assignment (PLAZA 5.0)

Genes assigned to this bin (2):
- CARHR288450
- CARHR225840

MapMan bin: Vesicle trafficking > endocytic trafficking > ESCRT-mediated sorting > ESCRT-II complex > component VPS25
Identifier: 22.4.1.2.2
Parent bin: Vesicle trafficking > endocytic trafficking > ESCRT-mediated sorting > ESCRT-II complex
